Biotin biosynthesis in Brachyspira intermedia PWS/A

Class: Cofactor biosynthesis. Proteins placed by automatic annotation (unreviewed entries).

Sub-pathway: 7,8-diaminononanoate from 8-amino-7-oxononanoate (SAM route)
Step 1 of 1: adenosylmethionine--8-amino-7-oxononanoate transaminase (EC 2.6.1.62). Genes: bioA (Bint_2639, G0EPG8)
  (8S)-8-amino-7-oxononanoate + S-adenosyl-L-methionine = S-adenosyl-4-methylsulfanyl-2-oxobutanoate + (7R,8S)-7,8-diammoniononanoate [RHEA:16861]

Sub-pathway: biotin from 7,8-diaminononanoate
Step 1 of 2: dethiobiotin synthase (EC 6.3.3.3). Genes: bioD (Bint_2638, G0EPG7)
  (7R,8S)-7,8-diammoniononanoate + CO2 + ATP = (4R,5S)-dethiobiotin + ADP + phosphate + 3 H(+) [RHEA:15805]
  (7R,8S)-8-amino-7-(carboxyamino)nonanoate + ATP = (4R,5S)-dethiobiotin + ADP + phosphate + H(+) [RHEA:63684]
Step 2 of 2: biotin synthase (EC 2.8.1.6). Genes: bioB (Bint_2637, G0EPG6)
  (4R,5S)-dethiobiotin + (sulfur carrier)-SH + 2 reduced [2Fe-2S]-[ferredoxin] + 2 S-adenosyl-L-methionine = (sulfur carrier)-H + biotin + 2 5'-deoxyadenosine + 2 L-methionine + 2 oxidized [2Fe-2S]-[ferredoxin] [RHEA:22060]
